L-cysteine biosynthesis in Kushneria phosphatilytica

Class: Amino-acid biosynthesis. Proteins placed by automatic annotation (unreviewed entries).

Sub-pathway: L-cysteine from L-serine
Step 1 of 2: serine O-acetyltransferase (EC 2.3.1.30). Genes: FY550_06435 (A0A1S1NYI2)
  L-serine + acetyl-CoA = O-acetyl-L-serine + CoA [RHEA:24560]
Step 2 of 2: cysteine synthase (EC 2.5.1.47). Genes: cysM (FY550_07575, A0A1S1NV45), cysK (FY550_10695, A0A5C0ZZD4)
  O-acetyl-L-serine + hydrogen sulfide = L-cysteine + acetate [RHEA:14829]
